Pathway: Porphyrin metabolism - Peribacillus simplex
KEGG pathway bsj00860
Organism: Peribacillus simplex (Prokaryotes > Bacteria > Bacilli > Peribacillus)
Projected from a reference pathway through KEGG orthologs, so not all of it need apply to this organism.
Class: Metabolism > Metabolism of cofactors and vitamins

Porphyrins are a group of chemical compounds with the backbone ring structure consisting of four linked pyrrole units. Metal complexes of porphyrins, as well as those of corrinoids with the one-carbon shorter ring structure, play important biological roles. They include iron-containing heme, magnesium-containing chlorophyll, nickel-containing coenzyme F430 and cobalt-containing cobamide (such as vitamin B12 coenzyme) as shown in this map.

Cobalamin biosynthesis, cobyrinate a,c-diamide => cobalamin (module M00122, complete in this genome):
Step 1: Cob(II)yrinate a,c diamide => Adenosyl cobyrinate a,c diamide. 2 ATP + 2 Cob(II)yrinate a,c diamide + [Reduced NADPH---hemoprotein reductase] <=> 2 Triphosphate + 2 Adenosyl cobyrinate a,c diamide + [Oxidized NADPH---hemoprotein reductase] (R12184, EC 2.5.1.17). Catalysed by cob(I)alamin adenosyltransferase: UP17_24545; cob(I)alamin adenosyltransferase: UP17_10460.
Step 2: Adenosyl cobyrinate a,c diamide => Adenosyl cobyrinate hexaamide. Adenosyl cobyrinate a,c diamide + 4 L-Glutamine + 4 ATP + 4 H2O <=> Adenosyl cobyrinate hexaamide + 4 L-Glutamate + 4 Orthophosphate + 4 ADP (R05225, EC 6.3.5.10). Catalysed by adenosylcobyric acid synthase: UP17_10465.
Step 3: Adenosyl cobyrinate hexaamide => Adenosyl cobinamide. ATP + Adenosyl cobyrinate hexaamide + (R)-1-Aminopropan-2-ol <=> ADP + Orthophosphate + Adenosyl cobinamide (R07302, EC 6.3.1.10). Catalysed by adenosylcobinamide-phosphate synthase: UP17_24575.
Step 4: Adenosyl cobinamide => Adenosyl cobinamide phosphate. Adenosyl cobinamide + ATP <=> Adenosyl cobinamide phosphate + ADP (R05221, EC 2.7.1.156). Catalysed by adenosylcobinamide kinase / adenosylcobinamide-phosphate guanylyltransferase: UP17_24565. Alternatively: Adenosyl cobinamide + GTP <=> Adenosyl cobinamide phosphate + GDP (R06558, EC 2.7.1.156). Catalysed by adenosylcobinamide kinase / adenosylcobinamide-phosphate guanylyltransferase: UP17_24565.
Alternative to steps 3-4: Adenosyl cobyrinate hexaamide => Adenosyl cobinamide phosphate. Adenosyl cobyrinate hexaamide + D-1-Aminopropan-2-ol O-phosphate + ATP <=> Adenosyl cobinamide phosphate + ADP + Orthophosphate (R06529, EC 6.3.1.10). Catalysed by adenosylcobinamide-phosphate synthase: UP17_24575.
Step 5: Adenosyl cobinamide phosphate => Adenosine-GDP-cobinamide. Adenosyl cobinamide phosphate + GTP <=> Adenosine-GDP-cobinamide + Diphosphate (R05222, EC 2.7.7.62). Catalysed by adenosylcobinamide kinase / adenosylcobinamide-phosphate guanylyltransferase: UP17_24565.
Step 6: New starting compound: Dimethylbenzimidazole => N1-(5-Phospho-alpha-D-ribosyl)-5,6-dimethylbenzimidazole. Nicotinate D-ribonucleotide + Dimethylbenzimidazole <=> Nicotinate + N1-(5-Phospho-alpha-D-ribosyl)-5,6-dimethylbenzimidazole + H+ (R04148, EC 2.4.2.21). Catalysed by nicotinate-nucleotide--dimethylbenzimidazole phosphoribosyltransferase: UP17_04560.
Step 7: N1-(5-Phospho-alpha-D-ribosyl)-5,6-dimethylbenzimidazole => alpha-Ribazole. N1-(5-Phospho-alpha-D-ribosyl)-5,6-dimethylbenzimidazole + H2O <=> alpha-Ribazole + Orthophosphate (R04594, EC 3.1.3.73). Catalysed by alpha-ribazole phosphatase: UP17_24555.
Step 8: Adenosine-GDP-cobinamide + alpha-Ribazole => Cobamide coenzyme. Cobamide coenzyme + GMP <=> Adenosine-GDP-cobinamide + alpha-Ribazole (R05223, EC 2.7.8.26). Catalysed by adenosylcobinamide-GDP ribazoletransferase: UP17_24560.

Heme biosynthesis, bacteria, glutamyl-tRNA => coproporphyrin III => heme (module M00926, complete in this genome):
Step 1: L-Glutamyl-tRNA(Glu) => (S)-4-Amino-5-oxopentanoate. L-Glutamyl-tRNA(Glu) + NADPH + H+ <=> (S)-4-Amino-5-oxopentanoate + tRNA(Glu) + NADP+ (R04109, EC 1.2.1.70). Catalysed by glutamyl-tRNA reductase: UP17_17670.
Step 2: (S)-4-Amino-5-oxopentanoate => 5-Aminolevulinate. 5-Aminolevulinate <=> (S)-4-Amino-5-oxopentanoate (R02272, EC 5.4.3.8). Catalysed by glutamate-1-semialdehyde 2,1-aminomutase: UP17_03865, UP17_17645.
Step 3: 5-Aminolevulinate => Porphobilinogen. 2 5-Aminolevulinate <=> Porphobilinogen + 2 H2O (R00036, EC 4.2.1.24). Catalysed by porphobilinogen synthase: UP17_17650.
Step 4: Porphobilinogen => Hydroxymethylbilane. 4 Porphobilinogen + H2O <=> Hydroxymethylbilane + 4 Ammonia (R00084, EC 2.5.1.61). Catalysed by hydroxymethylbilane synthase: UP17_17660.
Step 5: Hydroxymethylbilane => Uroporphyrinogen III. Hydroxymethylbilane <=> Uroporphyrinogen III + H2O (R03165, EC 4.2.1.75). Catalysed by uroporphyrinogen-III synthase: UP17_18635, UP17_17655; uroporphyrinogen III methyltransferase / synthase: UP17_18630.
Step 6: Uroporphyrinogen III => Coproporphyrinogen III. Uroporphyrinogen III <=> Coproporphyrinogen III + 4 CO2 (R03197, EC 4.1.1.37). Catalysed by uroporphyrinogen decarboxylase: UP17_05625.
Step 7: Coproporphyrinogen III => Coproporphyrin III. Coproporphyrinogen III + 3 Oxygen <=> Coproporphyrin III + 3 Hydrogen peroxide (R04178, EC 1.3.3.15). Catalysed by protoporphyrinogen/coproporphyrinogen III oxidase: UP17_01110.
Step 8: Coproporphyrin III => Fe-coproporphyrin III. Fe-coproporphyrin III + 2 H+ <=> Coproporphyrin III + Fe2+ (R11329, EC 4.99.1.9). Catalysed by protoporphyrin/coproporphyrin ferrochelatase: UP17_05630.
Step 9: Fe-coproporphyrin III => Heme. Fe-coproporphyrin III + 2 Hydrogen peroxide <=> Heme + 2 CO2 + 4 H2O (R11522, EC 1.3.98.5). Catalysed by hydrogen peroxide-dependent heme synthase: UP17_24425.

Siroheme biosynthesis, glutamyl-tRNA => siroheme (module M00846, complete in this genome):
Step 1: L-Glutamyl-tRNA(Glu) => (S)-4-Amino-5-oxopentanoate. Reaction R04109 (UP17_17670), as in step 1 of module M00926.
Step 2: (S)-4-Amino-5-oxopentanoate => 5-Aminolevulinate. Reaction R02272 (UP17_03865, UP17_17645), as in step 2 of module M00926.
Step 3: 5-Aminolevulinate => Porphobilinogen. Reaction R00036 (UP17_17650), as in step 3 of module M00926.
Step 4: Porphobilinogen => Hydroxymethylbilane. Reaction R00084 (UP17_17660), as in step 4 of module M00926.
Step 5: Hydroxymethylbilane => Uroporphyrinogen III. Reaction R03165 (UP17_18635, UP17_17655, UP17_18630), as in step 5 of module M00926.
Step 6: Uroporphyrinogen III => Precorrin 2. 2 S-Adenosyl-L-methionine + Uroporphyrinogen III <=> 2 S-Adenosyl-L-homocysteine + Precorrin 2 (R03194, EC 2.1.1.107). Catalysed by uroporphyrin-III C-methyltransferase: UP17_12940; uroporphyrinogen III methyltransferase / synthase: UP17_18630.
Step 7: Precorrin 2 => Sirohydrochlorin. Precorrin 2 + NAD+ <=> Sirohydrochlorin + NADH + H+ (R03947, EC 1.3.1.76). Catalysed by precorrin-2 dehydrogenase: UP17_12930.
Step 8: Sirohydrochlorin => Siroheme. Siroheme + 2 H+ <=> Fe2+ + Sirohydrochlorin (R02864, EC 4.99.1.4). Catalysed by sirohydrochlorin ferrochelatase: UP17_12935.

Cobalamin biosynthesis, anaerobic, uroporphyrinogen III => sirohydrochlorin => cobyrinate a,c-diamide (module M00924, partly present):
Step 1: Uroporphyrinogen III => Precorrin 2. Reaction R03194 (UP17_12940, UP17_18630), as in step 6 of module M00846.
Step 2: Precorrin 2 => Sirohydrochlorin. Reaction R03947 (UP17_12930), as in step 7 of module M00846.
Step 3: Sirohydrochlorin => Cobalt-sirohydrochlorin. Sirohydrochlorin + Cobalt ion <=> Cobalt-sirohydrochlorin + 2 H+ (R05807, EC 4.99.1.3). Catalysed by sirohydrochlorin cobaltochelatase: UP17_10405.
Step 4: Cobalt-sirohydrochlorin => Cobalt-factor III. Cobalt-sirohydrochlorin + S-Adenosyl-L-methionine <=> Cobalt-factor III + S-Adenosyl-L-homocysteine (R05808, EC 2.1.1.151). Catalysed by precorrin-2/cobalt-factor-2 C20-methyltransferase: UP17_10430.
Step 5: Cobalt-factor III => Cobalt-precorrin 4. S-Adenosyl-L-methionine + Cobalt-factor III + Reduced acceptor <=> S-Adenosyl-L-homocysteine + Cobalt-precorrin 4 + Acceptor (R11580, EC 2.1.1.272). Catalysed by cobalt-factor III methyltransferase: UP17_10400.
Step 6: Cobalt-precorrin 4 => Cobalt-precorrin 5A. Cobalt-precorrin 4 + S-Adenosyl-L-methionine <=> Cobalt-precorrin 5A + S-Adenosyl-L-homocysteine (R05810, EC 2.1.1.271). Catalysed by precorrin-4/cobalt-precorrin-4 C11-methyltransferase: UP17_10435.
Step 7: Cobalt-precorrin 5A => Cobalt-precorrin 5B. Cobalt-precorrin 5A + H2O <=> Cobalt-precorrin 5B + Acetaldehyde (R07772, EC 3.7.1.12). Catalysed by cobalt-precorrin 5A hydrolase: UP17_10440.
Step 8: Cobalt-precorrin 5B => Cobalt-precorrin 6. Cobalt-precorrin 5B + S-Adenosyl-L-methionine <=> Cobalt-precorrin 6 + S-Adenosyl-L-homocysteine (R07773, EC 2.1.1.195). Catalysed by cobalt-precorrin-5B (C1)-methyltransferase: UP17_10420.
Step 9: Cobalt-precorrin 6 => Cobalt-dihydro-precorrin 6. Cobalt-precorrin 6 + NADH + H+ <=> Cobalt-dihydro-precorrin 6 + NAD+ (R05812, EC 1.3.1.106). Catalysed by precorrin-6A/cobalt-precorrin-6A reductase: UP17_10410.
Step 10: Cobalt-dihydro-precorrin 6 => Cobalt-precorrin 7. Cobalt-dihydro-precorrin 6 + S-Adenosyl-L-methionine <=> Cobalt-precorrin 7 + S-Adenosyl-L-homocysteine + CO2 (R07774, EC 2.1.1.196). Catalysed by precorrin-6B C5,15-methyltransferase / cobalt-precorrin-6B C5,C15-methyltransferase: UP17_10425.
Step 11: Cobalt-precorrin 7 => Cobalt-precorrin 8. Cobalt-precorrin 7 + S-Adenosyl-L-methionine <=> Cobalt-precorrin 8 + S-Adenosyl-L-homocysteine (R07775, EC 2.1.1.289). Catalysed by precorrin-6B C5,15-methyltransferase / cobalt-precorrin-6B C5,C15-methyltransferase: UP17_10425.
Step 12: Cobalt-precorrin 8 <=> Cobyrinate (R05814, EC 5.4.99.60). Catalysed by precorrin-8X/cobalt-precorrin-8 methylmutase: UP17_10415.
Step 13: Cobyrinate => Cob(II)yrinate a,c diamide. Cobyrinate + 2 L-Glutamine + 2 ATP + 2 H2O <=> Cob(II)yrinate a,c diamide + 2 L-Glutamate + 2 ADP + 2 Orthophosphate (R05815, EC 6.3.5.11). Catalysed by cobyrinic acid a,c-diamide synthase: UP17_10445.

Heme biosynthesis, plants and bacteria, glutamate => heme (module M00121, partly present):
Step 1: L-Glutamate => L-Glutamyl-tRNA(Glu). Reaction R05578. No gene is listed for this step.
Step 2: L-Glutamyl-tRNA(Glu) => (S)-4-Amino-5-oxopentanoate. Reaction R04109 (UP17_17670), as in step 1 of module M00926.
Step 3: (S)-4-Amino-5-oxopentanoate => 5-Aminolevulinate. Reaction R02272 (UP17_03865, UP17_17645), as in step 2 of module M00926.
Step 4: 5-Aminolevulinate => Porphobilinogen. Reaction R00036 (UP17_17650), as in step 3 of module M00926.
Step 5: Porphobilinogen => Hydroxymethylbilane. Reaction R00084 (UP17_17660), as in step 4 of module M00926.
Step 6: Hydroxymethylbilane => Uroporphyrinogen III. Reaction R03165 (UP17_18635, UP17_17655, UP17_18630), as in step 5 of module M00926.
Step 7: Uroporphyrinogen III => Coproporphyrinogen III. Reaction R03197 (UP17_05625), as in step 6 of module M00926.
Step 8: Coproporphyrinogen III => Protoporphyrinogen IX. Coproporphyrinogen III + 2 S-Adenosyl-L-methionine <=> Protoporphyrinogen IX + 2 CO2 + 2 L-Methionine + 2 5'-Deoxyadenosine (R06895, EC 1.3.98.3). Catalysed by oxygen-independent coproporphyrinogen III oxidase: UP17_16785.
Step 9: Protoporphyrinogen IX => Protoporphyrin. Protoporphyrinogen IX + 3 Oxygen <=> Protoporphyrin + 3 Hydrogen peroxide (R03222, EC 1.3.3.4). Catalysed by protoporphyrinogen/coproporphyrinogen III oxidase: UP17_01110.
Step 10: Protoporphyrin => Heme. Protoporphyrin + Fe2+ <=> Heme + 2 H+ (R00310, EC 4.98.1.1). Catalysed by protoporphyrin/coproporphyrin ferrochelatase: UP17_05630.

Cobalamin biosynthesis, aerobic, uroporphyrinogen III => precorrin 2 => cobyrinate a,c-diamide (module M00925, partly present):
Step 1: Uroporphyrinogen III => Precorrin 2. Reaction R03194 (UP17_12940, UP17_18630), as in step 6 of module M00846.
Step 2: Precorrin 2 => Precorrin 3A. S-Adenosyl-L-methionine + Precorrin 2 <=> S-Adenosyl-L-homocysteine + Precorrin 3A + H+ (R03948, EC 2.1.1.130). Catalysed by precorrin-2/cobalt-factor-2 C20-methyltransferase: UP17_10430.
Step 3: Precorrin 3A => Precorrin 3B. Reaction R05217. No gene is listed for this step.
Step 4: Precorrin 3B => Precorrin 4. Reaction R05180. No gene is listed for this step.
Step 5: Precorrin 4 => Precorrin 5. S-Adenosyl-L-methionine + Precorrin 4 <=> S-Adenosyl-L-homocysteine + Precorrin 5 (R05181, EC 2.1.1.133). Catalysed by precorrin-4/cobalt-precorrin-4 C11-methyltransferase: UP17_10435.
Step 6: Precorrin 5 => Precorrin 6X. Reaction R05219. No gene is listed for this step.
Step 7: Precorrin 6X => Precorrin 6Y. Precorrin 6Y + NADP+ <=> Precorrin 6X + NADPH + H+ (R05150, EC 1.3.1.54). Catalysed by precorrin-6A/cobalt-precorrin-6A reductase: UP17_10410.
Step 8: Precorrin 6Y => Precorrin 8X. 2 S-Adenosyl-L-methionine + Precorrin 6Y <=> 2 S-Adenosyl-L-homocysteine + Precorrin 8X + CO2 (R05149, EC 2.1.1.132). Catalysed by precorrin-6B C5,15-methyltransferase / cobalt-precorrin-6B C5,C15-methyltransferase: UP17_10425.
Step 9: Precorrin 8X <=> Hydrogenobyrinate (R05177, EC 5.4.99.61). Catalysed by precorrin-8X/cobalt-precorrin-8 methylmutase: UP17_10415.
Step 10: Hydrogenobyrinate => Hydrogenobyrinate a,c diamide. Hydrogenobyrinate + 2 L-Glutamine + 2 ATP + 2 H2O <=> Hydrogenobyrinate a,c diamide + 2 Orthophosphate + 2 L-Glutamate + 2 ADP (R05224, EC 6.3.5.9). Catalysed by cobyrinic acid a,c-diamide synthase: UP17_10445.
Step 11: Hydrogenobyrinate a,c diamide => Cob(II)yrinate a,c diamide. Reaction R05227. No gene is listed for this step.

Further reactions:
Cob(I)yrinate a,c diamide => Adenosyl cobyrinate a,c diamide. Cob(I)yrinate a,c diamide + ATP <=> Adenosyl cobyrinate a,c diamide + Triphosphate (R05220, EC 2.5.1.17). Catalysed by cob(I)alamin adenosyltransferase: UP17_24545; cob(I)alamin adenosyltransferase: UP17_10460.
Uroporphyrinogen I => Coproporphyrinogen I. Uroporphyrinogen I <=> Coproporphyrinogen I + 4 CO2 (R04972, EC 4.1.1.37). Catalysed by uroporphyrinogen decarboxylase: UP17_05625.
Heme => Heme O. Heme + H2O + trans,trans-Farnesyl diphosphate <=> Heme O + Diphosphate (R07411, EC 2.5.1.141). Catalysed by heme o synthase: UP17_07115.
Heme O => Heme A. Heme O + H2O + 2 Acceptor <=> Heme A + 2 Reduced acceptor (R07412, EC 1.17.99.9). Catalysed by heme a synthase: UP17_07110.
Heme => 5-Oxo-delta-bilirubin + Fe2+. Heme + 5 Reduced acceptor + 4 Oxygen <=> 5-Oxo-delta-bilirubin + Fe2+ + Formaldehyde + 5 Acceptor + 4 H2O (R10468, EC 1.14.99.48). Catalysed by heme oxygenase (staphylobilin-producing): UP17_24860.
Cob(I)alamin => Cobamide coenzyme. ATP + Cob(I)alamin <=> Triphosphate + Cobamide coenzyme (R01492, EC 2.5.1.17). Catalysed by cob(I)alamin adenosyltransferase: UP17_24545; cob(I)alamin adenosyltransferase: UP17_10460.
L-Threonine O-3-phosphate => D-1-Aminopropan-2-ol O-phosphate. L-Threonine O-3-phosphate <=> D-1-Aminopropan-2-ol O-phosphate + CO2 (R06530, EC 4.1.1.81). Catalysed by threonine-phosphate decarboxylase: UP17_24570.
Cobinamide => Adenosyl cobinamide. ATP + Cobinamide <=> Triphosphate + Adenosyl cobinamide (R07268, EC 2.5.1.17). Catalysed by cob(I)alamin adenosyltransferase: UP17_24545; cob(I)alamin adenosyltransferase: UP17_10460.

Compounds on the reference map, across all species:
L-Glutamate; Heme; Glycine; L-Threonine; Cobamide coenzyme; 5-Aminolevulinate; Bilirubin; Biliverdin; Cytochrome c; Cob(II)alamin; Siroheme; Cob(I)alamin; Porphobilinogen; Aquacob(III)alamin; Hydroxymethylbilane; Uroporphyrinogen III; Protoporphyrinogen IX; Hemoglobin; Chlorophyllide; Protoporphyrin; Precorrin 2; Uroporphyrin III; 4,5-Dioxopentanoate; Cyanocobalamin; Protochlorophyllide; L-Glutamyl-tRNA(Glu); Transferrin[Fe(II)]2; Dimethylbenzimidazole; Transferrin[Fe(III)]2; (R)-1-Aminopropan-2-ol; Coproporphyrinogen III; Aminoimidazole ribotide; Magnesium protoporphyrin; (S)-4-Amino-5-oxopentanoate; D-1-Aminopropan-2-ol O-phosphate; Magnesium protoporphyrin monomethyl ester; N1-(5-Phospho-alpha-D-ribosyl)-5,6-dimethylbenzimidazole; Chlorophyll a; Chlorophyll b; Uroporphyrinogen I; Uroporphyrin I; Coproporphyrinogen I; Coproporphyrin I; Coproporphyrin III; Precorrin 3A; Cobyrinate; Cobinamide; alpha-Ribazole; Coenzyme F430; Sirohydrochlorin; Apoferritin; Apotransferrin; Oxyhemoglobin; Myoglobin; Cytochrome a; Catalase; Peroxidase; (3Z)-Phycocyanobilin; Bilirubin beta-diglucuronide; L-Urobilinogen; I-Urobilinogen; D-Urobilinogen; L-Urobilin; Urobilin; D-Urobilin; Pheophytin a; Bacteriopheophytin; (3Z)-Phycoerythrobilin; (3Z)-Phytochromobilin; Precorrin 6Y; Precorrin 6X; Hydrogenobyrinate; Precorrin 3B; Precorrin 4; Precorrin 8X; Precorrin 5; Hydrogenobyrinate a,c diamide; Cob(II)yrinate a,c diamide; Cob(I)yrinate a,c diamide; Adenosyl cobyrinate a,c diamide; Adenosyl cobyrinate hexaamide; Adenosyl cobinamide; Adenosyl cobinamide phosphate; Adenosine-GDP-cobinamide; Bacteriochlorophyll a; Bacteriochlorophyll b; Cobalt-sirohydrochlorin; Cobalt-precorrin 4; Cobalt-precorrin 6; Cobalt-dihydro-precorrin 6; Cobalt-precorrin 8; 15,16-Dihydrobiliverdin; 13(1)-Hydroxy-magnesium-protoporphyrin IX 13-monomethyl ester; 13(1)-Oxo-magnesium-protoporphyrin IX 13-monomethyl ester; Divinylprotochlorophyllide; Divinyl chlorophyllide a; Divinylchlorophyll a; Zn-Bacteriochlorophyll a; L-Threonine O-3-phosphate; Fe2+; Fe3+; Heme A; Heme O; Cobalt-precorrin 5A; Cobalt-precorrin 5B; Cobalt-precorrin 7; 7(1)-Hydroxychlorophyllide a; Chlorophyllide b; Cobalt-factor III; Pheophorbide a; Red chlorophyll catabolite; Pyropheophorbide a; Primary fluorescent chlorophyll catabolite; 7(1)-Hydroxychlorophyll a; 3-Vinylbacteriochlorophyllide a; 3-Hydroxyethylbacteriochlorophyllide a; 3-Hydroxyethylchlorophyllide a; Bacteriochlorophyllide a; Bacteriochlorophyllide b; 8-Ethyl-12-methyl-3-vinylbacteriochlorophyllide d; Bacteriochlorophyllide d; Bacteriochlorophyllide c; Bacteriochlorophyll d; Bacteriochlorophyll c; Ferritin; 5-Oxo-delta-bilirubin; Geranylgeranyl bacteriochlorophyllide a; Fe-coproporphyrin III; 8,12-Diethyl-3-vinylbacteriochlorophyllide d; 12-Ethyl-8-propyl-3-vinylbacteriochlorophyllide d; 12-Ethyl-8-isobutyl-3-vinylbacteriochlorophyllide d; 8-Ethyl-12-methylbacteriochlorophyllide d; 8,12-Diethylbacteriochlorophyllide d; 12-Ethyl-8-propylbacteriochlorophyllide d; 12-Ethyl-8-isobutylbacteriochlorophyllide d; Geranylgeranyl bacteriochlorophyllide b; Nickel-sirohydrochlorin; Nickel-sirohydrochlorin a,c-diamide; 15,17(3)-Seco-F430-17(3)-acid; Bacteriochlorophyllide e; Biliverdin-IX-delta; Biliverdin-IX-beta; 5-Hydroxybenzimidazole; 12,18-Didecarboxysiroheme; Dihydro-heme d1; Heme d1; 5-Methoxybenzimidazole; 5-Methoxy-6-methylbenzimidazole

Modules complete in this genome:
Cobalamin biosynthesis, cobyrinate a,c-diamide => cobalamin (M00122)
Siroheme biosynthesis, glutamyl-tRNA => siroheme (M00846)
Heme biosynthesis, bacteria, glutamyl-tRNA => coproporphyrin III => heme (M00926)

Related pathways:
Purine metabolism; Alanine, aspartate and glutamate metabolism; Glycine, serine and threonine metabolism; Riboflavin metabolism
